Cysteine and methionine metabolism in Candidatus Uzinura diaspidicola str. ASNER
Subsystem of Path2Models BMID000000142742, a genome-scale metabolic model of Candidatus Uzinura diaspidicola str. ASNER. It holds 12 reactions and 4 genes.
The model assigns no subsystems; reactions are grouped by the KEGG pathway of their KEGG reaction, so a group may be only a fragment of its pathway. Arrows are two-way because the pipeline did not curate directions.

- ATP + L-aspartate(1-) ⇌ 4-phosphonato-L-aspartic acid(2-) + ADP in the intracellular. ATP:L-aspartate 4-phosphotransferase (EC 2.7.2.4), encoded by ASNER_200.
- H(+) + 4-phosphonato-L-aspartic acid(2-) + NADPH ⇌ L-aspartate 4-semialdehyde + NADP(+) + phosphate in the intracellular. L-Aspartate-4-semialdehyde:NADP+ oxidoreductase (phosphorylating) (EC 1.2.1.11), encoded by ASNER_206.
- H(+) + NADH(2-) + L-aspartate 4-semialdehyde ⇌ L-homoserine zwitterion + NAD(+) in the intracellular. L-Homoserine:NAD+ oxidoreductase (EC 1.1.1.3), encoded by ASNER_200.
- H(+) + L-aspartate 4-semialdehyde + NADPH ⇌ L-homoserine zwitterion + NADP(+) in the intracellular. L-homoserine:NADP+ oxidoreductase (EC 1.1.1.3), encoded by ASNER_200.
- 2-oxoglutarate + L-cysteate(1-) ⇌ 3-sulfonatopyruvate(2-) + L-glutamate in the intracellular. L-cysteate:2-oxoglutarate aminotransferase (EC 2.6.1.1), encoded by ASNER_271.
- 2-oxoglutarate + 3-sulfino-L-alanine ⇌ 3-sulfinyl-pyruvate + L-glutamate in the intracellular. 3-sulfino-L-alanine:2-oxoglutarate aminotransferase (EC 2.6.1.-, 2.6.1.1), encoded by ASNER_271.
- 2-oxoglutarate + L-cysteine zwitterion ⇌ 3-mercaptopyruvate + L-glutamate in the intracellular. L-Cysteine:2-oxoglutarate aminotransferase (EC 2.6.1.1, 2.6.1.3), encoded by ASNER_271.
- 2-oxoglutarate + L-cysteine zwitterion ⇌ 3-mercaptopyruvate + glutamate(1-) in the intracellular. L-cysteine:2-oxoglutarate aminotransferase (EC 2.6.1.1), encoded by ASNER_271.
- homocysteine zwitterion + 5-methyltetrahydropteroyltri-L-glutamate(4-) ⇌ tetrahydropteroyltri-L-glutamate(4-) + L-methionine zwitterion in the intracellular. 5-Methyltetrahydropteroyltri-L-glutamate:L-homocysteine S-methyltransferase (EC 2.1.1.14), encoded by ASNER_065.
- H(+) + S-adenosyl-L-homocysteine + L-methionine zwitterion ⇌ homocysteine zwitterion + S-adenosyl-L-methionine in the intracellular. S-Adenosyl-L-methionine:L-homocysteine S-methyltransferase (EC 2.1.1.-, 2.1.1.10), encoded by ASNER_065.
- L-methionine zwitterion + (6S)-5,6,7,8-tetrahydrofolate ⇌ homocysteine zwitterion + 5-methyltetrahydrofolate(2-) in the intracellular. 5-Methyltetrahydrofolate:L-homocysteine S-methyltransferase (EC 2.1.1.13, 2.1.1.14), encoded by ASNER_065.
- homocysteine zwitterion + betaine ⇌ N,N-dimethylglycine zwitterion + L-methionine zwitterion in the intracellular. Trimethylaminoacetate:L-homosysteine S-methyltransferase (EC 2.1.1.5), encoded by ASNER_065.